# Other glycan degradation - Saccharolobus islandicus REY15A
KEGG pathway sir00511
Organism: Saccharolobus islandicus REY15A (Prokaryotes > Archaea > Thermoproteota > Saccharolobus)
Genes are placed on KEGG's reference pathway by orthology. The organism may not use every step.
Class: Metabolism > Glycan biosynthesis and metabolism

Genes
- SiRe_2224: glycoside hydrolase family 1 [K01190; EC 3.2.1.23]
- SiRe_2237: glycosyl hydrolase 38 domain protein [K01191; EC 3.2.1.24]
- SiRe_2185: Alpha-L-fucosidase [K01206; EC 3.2.1.51]
